MapMan bin: RNA processing > RNA homeostasis > Exosome complex > EXO9 core complex > component RRP46
Species: Physcomitrium patens
Database: MapMan bin assignment (MapMan store resource 542)
Identifier: 16.4.2.1.6
Parent bin: RNA processing > RNA homeostasis > Exosome complex > EXO9 core complex

Genes assigned to this bin (1):
- pp3c4_10290v3.1
